Organism: Allocoprococcus comes. Proteins placed by automatic annotation (unreviewed entries).

Sub-pathway: CO(2) and NH(3) from carbamoyl phosphate
Step 1 of 1: carbamate kinase (EC 2.7.2.2). Genes: DWX03_05055 (A0A3E4GR97)
  hydrogencarbonate + NH4(+) + ATP = carbamoyl phosphate + ADP + H2O + H(+) [RHEA:10152]

Pathway: carbamoyl phosphate degradation (metabolic intermediate metabolism) in Allocoprococcus comes.
